EMBL GEMs Actinomadura rubrobrunea NBRC 15275: Starch and sucrose metabolism
Organism: Actinomadura rubrobrunea NBRC 15275
3 reactions and 4 genes.
The model file names no subsystems; reactions are grouped by the subsystem or pathway that their identifiers have in BiGG, VMH, KEGG or MetaCyc, so a group may be only a fragment of its pathway.

1. Beta-glucosidase, EC 3.2.1.74
   H2O + Cellobiose → 2 D-Glucose  (cytosol)
   Genes: WP_067916481.1

2. Alpha glucosidase, EC 3.2.1.20
   H2O + Maltose → 2 D-Glucose  (cytosol)
   Genes: WP_067909250.1 or WP_083950806.1

3. Maltose phosphorylase, EC 2.4.1.8
   Maltose + Phosphate → D-Glucose + Beta D Glucose 1 phosphate  (cytosol)
   Genes: WP_067916314.1